# Arginine biosynthesis - Staphylococcus ureilyticus
KEGG pathway sury00220
Organism: Staphylococcus ureilyticus (Prokaryotes > Bacteria > Bacilli > Staphylococcus)
Genes are placed on KEGG's reference pathway by orthology. The organism may not use every step.
Class: Metabolism > Amino acid metabolism

[Arginine biosynthesis, ornithine => arginine (module M00844, complete in this genome)]
Step 1: Carbamoyl phosphate + L-Ornithine => L-Citrulline. Carbamoyl phosphate + L-Ornithine <=> Orthophosphate + L-Citrulline (R01398, EC 2.1.3.3). Catalysed by ornithine carbamoyltransferase: argF (MUA21_11500).
Step 2: L-Citrulline + L-Aspartate => N-(L-Arginino)succinate. ATP + L-Citrulline + L-Aspartate <=> AMP + Diphosphate + N-(L-Arginino)succinate (R01954, EC 6.3.4.5). Catalysed by argininosuccinate synthase: MUA21_03380.
Step 3: N-(L-Arginino)succinate => L-Arginine + Fumarate. N-(L-Arginino)succinate <=> Fumarate + L-Arginine (R01086, EC 4.3.2.1). Catalysed by argininosuccinate lyase: argH (MUA21_03375).

[Ornithine-ammonia cycle (module M00978, partly present)]
Step 1: Ammonia => L-Glutamine. ATP + L-Glutamate + Ammonia <=> ADP + Orthophosphate + L-Glutamine (R00253, EC 6.3.1.2). Catalysed by glutamine synthetase: glnA (MUA21_04990).
Step 2: L-Glutamine => Carbamoyl phosphate. 2 ATP + L-Glutamine + HCO3- + H2O <=> 2 ADP + Orthophosphate + L-Glutamate + Carbamoyl phosphate (R00575, EC 6.3.5.5). Catalysed by carbamoyl-phosphate synthase large subunit: carB (MUA21_04395); carbamoyl-phosphate synthase small subunit: MUA21_04390.
Step 3: Carbamoyl phosphate => L-Citrulline. Reaction R01398 (argF), as in step 1 of module M00844.
Step 4: L-Citrulline => N-(L-Arginino)succinate. Reaction R01954 (MUA21_03380), as in step 2 of module M00844.
Step 5: N-(L-Arginino)succinate => L-Arginine. Reaction R01086 (argH), as in step 3 of module M00844.
Step 6: L-Arginine => CO2 + Ammonia. Reaction R13308. No gene is listed for this step.

[Ornithine biosynthesis, glutamate => ornithine (module M00028, partly present)]
Step 1: L-Glutamate => N-Acetyl-L-glutamate. Acetyl-CoA + L-Glutamate <=> CoA + N-Acetyl-L-glutamate (R00259, EC 2.3.1.1). Catalysed by glutamate N-acetyltransferase / amino-acid N-acetyltransferase: argJ (MUA21_11550).
Step 2: N-Acetyl-L-glutamate => N-Acetyl-L-glutamate 5-phosphate. ATP + N-Acetyl-L-glutamate <=> ADP + N-Acetyl-L-glutamate 5-phosphate (R02649, EC 2.7.2.8). Catalysed by acetylglutamate kinase: argB (MUA21_11545).
Step 3: N-Acetyl-L-glutamate 5-phosphate => N-Acetyl-L-glutamate 5-semialdehyde. N-Acetyl-L-glutamate 5-semialdehyde + Orthophosphate + NADP+ <=> N-Acetyl-L-glutamate 5-phosphate + NADPH + H+ (R03443, EC 1.2.1.38). Catalysed by N-acetyl-gamma-glutamyl-phosphate reductase: argC (MUA21_11555).
Step 4: N-Acetyl-L-glutamate 5-semialdehyde => N-Acetylornithine. Reaction R02283. No gene is listed for this step.
Step 5: N-Acetylornithine <=> L-Ornithine. N-Acetylornithine + L-Glutamate <=> L-Ornithine + N-Acetyl-L-glutamate (R02282, EC 2.3.1.35). Catalysed by glutamate N-acetyltransferase / amino-acid N-acetyltransferase: argJ.

[Further reactions]
- L-Arginine => L-Ornithine + Urea. L-Arginine + H2O <=> L-Ornithine + Urea (R00551, EC 3.5.3.1). Catalysed by arginase: rocF (MUA21_09080).
- L-Glutamate <=> Ammonia. L-Glutamate + NAD+ + H2O <=> 2-Oxoglutarate + Ammonia + NADH + H+ (R00243, EC 1.4.1.2). Catalysed by glutamate dehydrogenase: MUA21_01390, MUA21_03350.
- Ammonia <=> Carbamoyl phosphate. ATP + Ammonia + HCO3- <=> ADP + Carbamoyl phosphate + H2O (R00150, EC 2.7.2.2). Catalysed by carbamate kinase: arcC (MUA21_12090).
- L-Arginine <=> L-Citrulline. 2 L-Arginine + 3 Reduced flavodoxin + 4 Oxygen <=> 2 L-Citrulline + 2 Nitric oxide + 3 Oxidized flavodoxin + 4 H2O (R11711, EC 1.14.14.47). Catalysed by nitric-oxide synthase, bacterial: MUA21_08300.
- L-Glutamine => Ammonia. L-Glutamine + H2O <=> L-Glutamate + Ammonia (R00256, EC 3.5.1.2, 6.3.5.5). Catalysed by carbamoyl-phosphate synthase large subunit: carB; carbamoyl-phosphate synthase small subunit: MUA21_04390; phosphoribosylformylglycinamidine synthase subunit PurQ / glutaminase: purQ (MUA21_03845).
- Urea => Ammonia + HCO3-. Urea + 2 H2O <=> HCO3- + 2 Ammonia (R13420, EC 3.5.1.5). Catalysed by urease subunit alpha: ureC (MUA21_11290); urease subunit beta: MUA21_11285; urease subunit gamma: MUA21_11280.

[Modules complete in this genome]
- Arginine biosynthesis, ornithine => arginine (M00844)
